Organism: Casuarius casuarius. Proteins placed by automatic annotation (unreviewed entries).

Member: prostaglandin-E synthase (EC 5.3.99.3). Genes: Ptges2 (CASCAS_R07411, A0A7K8MZI0)
  prostaglandin H2 = prostaglandin E2 [RHEA:12893]
  prostaglandin H2 = (12S)-hydroxy-(5Z,8E,10E)-heptadecatrienoate + malonaldehyde [RHEA:48644]
Member. Genes: Ptgs1 (CASCAS_R07425, A0A7K8MZB7)
  (9Z,12Z)-octadecadienoate + AH2 + O2 = (13S)-hydroxy-(9Z,11E)-octadecadienoate + A + H2O [RHEA:75451]
  (9Z,12Z)-octadecadienoate + AH2 + O2 = (13R)-hydroxy-(9Z,11E)-octadecadienoate + A + H2O [RHEA:75455]
  (9Z,12Z)-octadecadienoate + AH2 + O2 = (9R)-hydroxy-(10E,12Z)-octadecadienoate + A + H2O [RHEA:75447]
  (9Z,12Z)-octadecadienoate + AH2 + O2 = (9S)-hydroxy-(10E,12Z)-octadecadienoate + A + H2O [RHEA:75459]
Member. Genes: Ptgs2 (CASCAS_R07699, A0A7K8N7X7)
  (9Z,12Z)-octadecadienoate + AH2 + O2 = (13S)-hydroxy-(9Z,11E)-octadecadienoate + A + H2O [RHEA:75451]
  (9Z,12Z)-octadecadienoate + AH2 + O2 = (13R)-hydroxy-(9Z,11E)-octadecadienoate + A + H2O [RHEA:75455]
  (9Z,12Z)-octadecadienoate + AH2 + O2 = (9S)-hydroxy-(10E,12Z)-octadecadienoate + A + H2O [RHEA:75459]
  (9Z,12Z)-octadecadienoate + AH2 + O2 = (9R)-hydroxy-(10E,12Z)-octadecadienoate + A + H2O [RHEA:75447]

Pathway: prostaglandin biosynthesis (lipid metabolism) in Casuarius casuarius.
